TRNA-queuosine biosynthesis in Heliomicrobium undosum

Class: tRNA modification. Proteins placed by automatic annotation (unreviewed entries).

Member: tRNA-guanosine(34) preQ1 transglycosylase (EC 2.4.2.29). Genes: tgt (GTO91_14650, A0A845L829)
  7-aminomethyl-7-carbaguanine + guanosine(34) in tRNA = 7-aminomethyl-7-carbaguanosine(34) in tRNA + guanine [RHEA:24104]
Member: S-adenosylmethionine:tRNA ribosyltransferase-isomerase (EC 2.4.99.17). Genes: queA (GTO91_14645, A0A845L3U0)
  7-aminomethyl-7-carbaguanosine(34) in tRNA + S-adenosyl-L-methionine = epoxyqueuosine(34) in tRNA + adenine + L-methionine + 2 H(+) [RHEA:32155]
Member: epoxyqueuosine reductase (EC 1.17.99.6). Genes: queH (GTO91_14620, A0A845LB88)
  epoxyqueuosine(34) in tRNA + AH2 = queuosine(34) in tRNA + A + H2O [RHEA:32159]
